# Folate biosynthesis - Paenibacillus elgii
KEGG pathway pelg00790
Organism: Paenibacillus elgii (Prokaryotes > Bacteria > Bacilli > Paenibacillus)
The steps and any description are KEGG's general ones. This genome's genes are matched to them by orthology.
Only part of this genome's gene assignments is listed here.
Class: Metabolism > Metabolism of cofactors and vitamins

## PreQ1 biosynthesis, GTP => 7-Aminomethyl-7-deazaguanine (module M00988, complete in this genome)
(1) GTP => Formamidopyrimidine nucleoside triphosphate. GTP + H2O <=> Formamidopyrimidine nucleoside triphosphate (R00428, EC 3.5.4.16). Catalysed by GTP cyclohydrolase IA: folE (ACJ7K1_28930).
(2) Formamidopyrimidine nucleoside triphosphate => 2,5-Diaminopyrimidine nucleoside triphosphate. Formamidopyrimidine nucleoside triphosphate + H2O <=> 2,5-Diaminopyrimidine nucleoside triphosphate + Formate (R05046, EC 3.5.4.16). Catalysed by GTP cyclohydrolase IA: folE.
(3) 2,5-Diaminopyrimidine nucleoside triphosphate <=> 2,5-Diamino-6-(5'-triphosphoryl-3',4'-trihydroxy-2'-oxopentyl)-amino-4-oxopyrimidine (R05048, EC 3.5.4.16). Catalysed by GTP cyclohydrolase IA: folE.
(4) 2,5-Diamino-6-(5'-triphosphoryl-3',4'-trihydroxy-2'-oxopentyl)-amino-4-oxopyrimidine => 7,8-Dihydroneopterin 3'-triphosphate. 7,8-Dihydroneopterin 3'-triphosphate + H2O <=> 2,5-Diamino-6-(5'-triphosphoryl-3',4'-trihydroxy-2'-oxopentyl)-amino-4-oxopyrimidine (R04639, EC 3.5.4.16). Catalysed by GTP cyclohydrolase IA: folE.
(5) 7,8-Dihydroneopterin 3'-triphosphate => 6-Carboxy-5,6,7,8-tetrahydropterin. 7,8-Dihydroneopterin 3'-triphosphate + H2O <=> 6-Carboxy-5,6,7,8-tetrahydropterin + Acetaldehyde + Triphosphate (R09959, EC 4.1.2.50). Catalysed by 6-pyruvoyltetrahydropterin/6-carboxytetrahydropterin synthase: queD (ACJ7K1_09910).
(6) 6-Carboxy-5,6,7,8-tetrahydropterin => 7-Carboxy-7-carbaguanine. Reaction R10002.
(7) 7-Carboxy-7-carbaguanine => 7-Cyano-7-carbaguanine. 2 ATP + Ammonia + 7-Carboxy-7-carbaguanine <=> 2 AMP + 2 Diphosphate + 7-Cyano-7-carbaguanine (R09978, EC 6.3.4.20). Catalysed by 7-cyano-7-deazaguanine synthase: queC (ACJ7K1_09920).
(8) 7-Cyano-7-carbaguanine => 7-Aminomethyl-7-carbaguanine. 7-Aminomethyl-7-carbaguanine + 2 NADP+ <=> 7-Cyano-7-carbaguanine + 2 NADPH + 2 H+ (R07605, EC 1.7.1.13). Catalysed by 7-cyano-7-deazaguanine reductase: queF (ACJ7K1_05245).

## Tetrahydrofolate biosynthesis, GTP => THF (module M00126, partly present)
(1) GTP => Formamidopyrimidine nucleoside triphosphate. Reaction R00428 (folE), as in step 1 of module M00988.
(2) Formamidopyrimidine nucleoside triphosphate => 2,5-Diaminopyrimidine nucleoside triphosphate. Reaction R05046 (folE), as in step 2 of module M00988.
(3) 2,5-Diaminopyrimidine nucleoside triphosphate => 2,5-Diamino-6-(5'-triphosphoryl-3',4'-trihydroxy-2'-oxopentyl)-amino-4-oxopyrimidine. Reaction R05048 (folE), as in step 3 of module M00988.
(4) 2,5-Diamino-6-(5'-triphosphoryl-3',4'-trihydroxy-2'-oxopentyl)-amino-4-oxopyrimidine => 7,8-Dihydroneopterin 3'-triphosphate. Reaction R04639 (folE), as in step 4 of module M00988.
(5) 7,8-Dihydroneopterin 3'-triphosphate => Dihydroneopterin phosphate. Reaction R04638.
(6) Dihydroneopterin phosphate => 7,8-Dihydroneopterin. Reaction R04621.
  Alternative to steps 5-6: 7,8-Dihydroneopterin 3'-triphosphate => 7,8-Dihydroneopterin. 7,8-Dihydroneopterin 3'-triphosphate + 3 H2O <=> 7,8-Dihydroneopterin + 3 Orthophosphate (R04620, EC 3.1.3.1). Catalysed by alkaline phosphatase: ACJ7K1_00640.
(7) 7,8-Dihydroneopterin => 6-(Hydroxymethyl)-7,8-dihydropterin. 7,8-Dihydroneopterin <=> Glycolaldehyde + 6-(Hydroxymethyl)-7,8-dihydropterin (R03504, EC 4.1.2.25). Catalysed by 7,8-dihydroneopterin aldolase/epimerase/oxygenase: folB (ACJ7K1_34060).
(8) 6-(Hydroxymethyl)-7,8-dihydropterin => 6-Hydroxymethyl-7,8-dihydropterin diphosphate. ATP + 6-(Hydroxymethyl)-7,8-dihydropterin <=> AMP + 6-Hydroxymethyl-7,8-dihydropterin diphosphate (R03503, EC 2.7.6.3). Catalysed by 2-amino-4-hydroxy-6-hydroxymethyldihydropteridine diphosphokinase: folK (ACJ7K1_34065).
(9) From the product of step 7: 6-(Hydroxymethyl)-7,8-dihydropterin => Dihydropteroate. 6-(Hydroxymethyl)-7,8-dihydropterin + 4-Aminobenzoate <=> Dihydropteroate + H2O (R03066, EC 2.5.1.15). Catalysed by dihydropteroate synthase: folP (ACJ7K1_34055).
(10) From the product of step 8: 6-Hydroxymethyl-7,8-dihydropterin diphosphate => Dihydropteroate. 6-Hydroxymethyl-7,8-dihydropterin diphosphate + 4-Aminobenzoate <=> Diphosphate + Dihydropteroate (R03067, EC 2.5.1.15). Catalysed by dihydropteroate synthase: folP.
(11) Dihydropteroate => Dihydrofolate. ATP + Dihydropteroate + L-Glutamate <=> ADP + Orthophosphate + Dihydrofolate (R02237, EC 6.3.2.12, 6.3.2.17). Catalysed by dihydrofolate synthase / folylpolyglutamate synthase: ACJ7K1_22710.
(12) Dihydrofolate <=> Tetrahydrofolate. Reaction R00936 or R00939.

## Molybdenum cofactor biosynthesis, GTP => molybdenum cofactor (module M00880, partly present)
(1) GTP => (8S)-3',8-Cyclo-7,8-dihydroguanosine 5'-triphosphate. GTP + S-Adenosyl-L-methionine + Reduced acceptor <=> (8S)-3',8-Cyclo-7,8-dihydroguanosine 5'-triphosphate + 5'-Deoxyadenosine + L-Methionine + Acceptor (R09394, EC 4.1.99.22). Catalysed by GTP 3',8-cyclase: moaA (ACJ7K1_26145).
(2) (8S)-3',8-Cyclo-7,8-dihydroguanosine 5'-triphosphate => Precursor Z. (8S)-3',8-Cyclo-7,8-dihydroguanosine 5'-triphosphate + H2O <=> Precursor Z + Diphosphate (R11372, EC 4.6.1.17). Catalysed by cyclic pyranopterin monophosphate synthase: moaC (ACJ7K1_28620).
(3) Precursor Z => Molybdopterin. Precursor Z + 2 Thiocarboxy-[sulfur-carrier protein] <=> Molybdopterin + 2 Sulfur-carrier protein (R09395, EC 2.8.1.12). Catalysed by molybdopterin synthase catalytic subunit: moaD (ACJ7K1_08290).
(4) Molybdopterin => Adenylated molybdopterin. ATP + Molybdopterin <=> Diphosphate + Adenylated molybdopterin (R09726, EC 2.7.7.75). Catalysed by molybdopterin adenylyltransferase: mog (ACJ7K1_28615).
(5) Adenylated molybdopterin => Molybdoenzyme molybdenum cofactor. Reaction R09735.

## Further reactions
  7,8-Dihydroneopterin 3'-triphosphate => 6-Pyruvoyltetrahydropterin. 7,8-Dihydroneopterin 3'-triphosphate <=> 6-Pyruvoyltetrahydropterin + Triphosphate (R04286, EC 4.2.3.12). Catalysed by 6-pyruvoyltetrahydropterin/6-carboxytetrahydropterin synthase: queD.
  7,8-Dihydroneopterin => 7,8-Dihydroxanthopterin. 7,8-Dihydroneopterin + Oxygen <=> 7,8-Dihydroxanthopterin + Formate + Glycolaldehyde (R11037, EC 1.13.11.81). Catalysed by 7,8-dihydroneopterin aldolase/epimerase/oxygenase: folB.
  7,8-Dihydroneopterin <=> 7,8-Dihydromonapterin (R11073, EC 5.1.99.8). Catalysed by 7,8-dihydroneopterin aldolase/epimerase/oxygenase: folB.
  Tetrahydrofolate <=> THF-L-glutamate. ATP + Tetrahydrofolate + L-Glutamate <=> ADP + Orthophosphate + THF-L-glutamate (R00942, EC 6.3.2.17). Catalysed by dihydrofolate synthase / folylpolyglutamate synthase: ACJ7K1_22710.
  4-Amino-4-deoxychorismate => 4-Aminobenzoate. 4-Amino-4-deoxychorismate <=> 4-Aminobenzoate + Pyruvate (R05553, EC 4.1.3.38). Catalysed by 4-amino-4-deoxychorismate lyase: pabC (ACJ7K1_34050).
  Chorismate => 4-Amino-4-deoxychorismate. Chorismate + 2 L-Glutamine + H2O <=> 4-Amino-4-deoxychorismate + 2 L-Glutamate + Ammonia (R12939, EC 2.6.1.123). Catalysed by 4-amino-4-deoxychorismate synthase (2-amino-4-deoxychorismate-forming) component II: pabA (ACJ7K1_34045).
  THF-polyglutamate <=> THF-polyglutamate. ATP + THF-polyglutamate(n) + L-Glutamate <=> ADP + Orthophosphate + THF-polyglutamate(n+1) (R04241, EC 6.3.2.17). Catalysed by dihydrofolate synthase / folylpolyglutamate synthase: ACJ7K1_22710.

## Modules complete in this genome
  PreQ1 biosynthesis, GTP => 7-Aminomethyl-7-deazaguanine (M00988)
